Pathway: Fatty acid biosynthesis - Aspergillus niger (black aspergilli)
KEGG pathway ang00061
Organism: Aspergillus niger (black aspergilli) (Eukaryotes > Fungi > Ascomycetes > Eurotiomycetes)
Genes are placed on KEGG's reference pathway by orthology. The organism may not use every step.
Only part of this genome's gene assignments is listed here.
Class: Metabolism > Lipid metabolism

## Fatty acid biosynthesis, elongation (module M00083, complete in this genome)
1) Acetyl-[acyl-carrier protein] + Malonyl-[acyl-carrier protein] => Acetoacetyl-[acp]. Acetyl-[acyl-carrier protein] + Malonyl-[acyl-carrier protein] <=> Acetoacetyl-[acp] + CO2 + Acyl-carrier protein (R04355, EC 2.3.1.179, 2.3.1.86). Catalysed by fatty acid synthase subunit alpha, fungi type: An01g00060, An08g10930, An12g01980; 3-oxoacyl-[acyl-carrier-protein] synthase II: An02g14220.
2) Acetoacetyl-[acp] <=> (3R)-3-Hydroxybutanoyl-[acyl-carrier protein]. (3R)-3-Hydroxybutanoyl-[acyl-carrier protein] + NADP+ <=> Acetoacetyl-[acp] + NADPH + H+ (R04533, EC 1.1.1.100, 2.3.1.86). Catalysed by 3-oxoacyl-[acyl-carrier protein] reductase: An03g02840, An07g01830, An12g05100, An16g04520; fatty acid synthase subunit alpha, fungi type: An01g00060, An08g10930, An12g01980.
3) (3R)-3-Hydroxybutanoyl-[acyl-carrier protein] <=> But-2-enoyl-[acyl-carrier protein]. (3R)-3-Hydroxybutanoyl-[acyl-carrier protein] <=> But-2-enoyl-[acyl-carrier protein] + H2O (R04428, EC 2.3.1.86). Catalysed by fatty acid synthase subunit beta, fungi type: An08g10860, An09g01740, An12g01990.
4) But-2-enoyl-[acyl-carrier protein] <=> Butyryl-[acp]. Butyryl-[acp] + NADP+ <=> But-2-enoyl-[acyl-carrier protein] + NADPH + H+ (R04430, EC 2.3.1.86, 1.3.1.-). Catalysed by fatty acid synthase subunit beta, fungi type: An08g10860, An09g01740, An12g01990; mitochondrial enoyl-[acyl-carrier protein] reductase / trans-2-enoyl-CoA reductase: An01g00120.
5) Butyryl-[acp] + Malonyl-[acyl-carrier protein] => 3-Oxohexanoyl-[acp]. Butyryl-[acp] + Malonyl-[acyl-carrier protein] <=> 3-Oxohexanoyl-[acp] + CO2 + Acyl-carrier protein (R04952, EC 2.3.1.179, 2.3.1.86). Catalysed by fatty acid synthase subunit alpha, fungi type: An01g00060, An08g10930, An12g01980; 3-oxoacyl-[acyl-carrier-protein] synthase II: An02g14220.
6) 3-Oxohexanoyl-[acp] <=> (3R)-3-Hydroxyhexanoyl-[acyl-carrier protein]. (3R)-3-Hydroxyhexanoyl-[acyl-carrier protein] + NADP+ <=> 3-Oxohexanoyl-[acp] + NADPH + H+ (R04953, EC 1.1.1.100, 2.3.1.86). Catalysed by 3-oxoacyl-[acyl-carrier protein] reductase: An03g02840, An07g01830, An12g05100, An16g04520; fatty acid synthase subunit alpha, fungi type: An01g00060, An08g10930, An12g01980.
7) (3R)-3-Hydroxyhexanoyl-[acyl-carrier protein] <=> trans-Hex-2-enoyl-[acp]. (3R)-3-Hydroxyhexanoyl-[acyl-carrier protein] <=> trans-Hex-2-enoyl-[acp] + H2O (R04954, EC 2.3.1.86). Catalysed by fatty acid synthase subunit beta, fungi type: An08g10860, An09g01740, An12g01990.
8) trans-Hex-2-enoyl-[acp] <=> Hexanoyl-[acp]. Hexanoyl-[acp] + NADP+ <=> trans-Hex-2-enoyl-[acp] + NADPH + H+ (R04956, EC 2.3.1.86, 1.3.1.-). Catalysed by fatty acid synthase subunit beta, fungi type: An08g10860, An09g01740, An12g01990; mitochondrial enoyl-[acyl-carrier protein] reductase / trans-2-enoyl-CoA reductase: An01g00120.
9) Hexanoyl-[acp] + Malonyl-[acyl-carrier protein] => 3-Oxooctanoyl-[acp]. Hexanoyl-[acp] + Malonyl-[acyl-carrier protein] <=> 3-Oxooctanoyl-[acp] + CO2 + Acyl-carrier protein (R04957, EC 2.3.1.179, 2.3.1.86). Catalysed by fatty acid synthase subunit alpha, fungi type: An01g00060, An08g10930, An12g01980; 3-oxoacyl-[acyl-carrier-protein] synthase II: An02g14220.
10) 3-Oxooctanoyl-[acp] <=> (3R)-3-Hydroxyoctanoyl-[acyl-carrier protein]. (3R)-3-Hydroxyoctanoyl-[acyl-carrier protein] + NADP+ <=> 3-Oxooctanoyl-[acp] + NADPH + H+ (R04536, EC 1.1.1.100, 2.3.1.86). Catalysed by 3-oxoacyl-[acyl-carrier protein] reductase: An03g02840, An07g01830, An12g05100, An16g04520; fatty acid synthase subunit alpha, fungi type: An01g00060, An08g10930, An12g01980.
11) (3R)-3-Hydroxyoctanoyl-[acyl-carrier protein] <=> trans-Oct-2-enoyl-[acp]. (3R)-3-Hydroxyoctanoyl-[acyl-carrier protein] <=> trans-Oct-2-enoyl-[acp] + H2O (R04537, EC 2.3.1.86). Catalysed by fatty acid synthase subunit beta, fungi type: An08g10860, An09g01740, An12g01990.
12) trans-Oct-2-enoyl-[acp] <=> Octanoyl-[acp]. Octanoyl-[acp] + NADP+ <=> trans-Oct-2-enoyl-[acp] + NADPH + H+ (R04959, EC 2.3.1.86, 1.3.1.-). Catalysed by fatty acid synthase subunit beta, fungi type: An08g10860, An09g01740, An12g01990; mitochondrial enoyl-[acyl-carrier protein] reductase / trans-2-enoyl-CoA reductase: An01g00120.
13) Octanoyl-[acp] + Malonyl-[acyl-carrier protein] => 3-Oxodecanoyl-[acp]. Octanoyl-[acp] + Malonyl-[acyl-carrier protein] <=> 3-Oxodecanoyl-[acp] + CO2 + Acyl-carrier protein (R04960, EC 2.3.1.179, 2.3.1.86). Catalysed by fatty acid synthase subunit alpha, fungi type: An01g00060, An08g10930, An12g01980; 3-oxoacyl-[acyl-carrier-protein] synthase II: An02g14220.
14) 3-Oxodecanoyl-[acp] <=> (3R)-3-Hydroxydecanoyl-[acyl-carrier protein]. (3R)-3-Hydroxydecanoyl-[acyl-carrier protein] + NADP+ <=> 3-Oxodecanoyl-[acp] + NADPH (R04534, EC 1.1.1.100, 2.3.1.86). Catalysed by 3-oxoacyl-[acyl-carrier protein] reductase: An03g02840, An07g01830, An12g05100, An16g04520; fatty acid synthase subunit alpha, fungi type: An01g00060, An08g10930, An12g01980.
15) (3R)-3-Hydroxydecanoyl-[acyl-carrier protein] <=> trans-Dec-2-enoyl-[acp]. (3R)-3-Hydroxydecanoyl-[acyl-carrier protein] <=> trans-Dec-2-enoyl-[acp] + H2O (R04535, EC 2.3.1.86). Catalysed by fatty acid synthase subunit beta, fungi type: An08g10860, An09g01740, An12g01990.
16) trans-Dec-2-enoyl-[acp] <=> Decanoyl-[acp]. Decanoyl-[acp] + NADP+ <=> trans-Dec-2-enoyl-[acp] + NADPH + H+ (R04962, EC 2.3.1.86, 1.3.1.-). Catalysed by fatty acid synthase subunit beta, fungi type: An08g10860, An09g01740, An12g01990; mitochondrial enoyl-[acyl-carrier protein] reductase / trans-2-enoyl-CoA reductase: An01g00120.
17) Decanoyl-[acp] + Malonyl-[acyl-carrier protein] => 3-Oxododecanoyl-[acp]. Decanoyl-[acp] + Malonyl-[acyl-carrier protein] <=> 3-Oxododecanoyl-[acp] + CO2 + Acyl-carrier protein (R04963, EC 2.3.1.179, 2.3.1.86). Catalysed by fatty acid synthase subunit alpha, fungi type: An01g00060, An08g10930, An12g01980; 3-oxoacyl-[acyl-carrier-protein] synthase II: An02g14220.
18) 3-Oxododecanoyl-[acp] <=> (3R)-3-Hydroxydodecanoyl-[acyl-carrier protein]. (3R)-3-Hydroxydodecanoyl-[acyl-carrier protein] + NADP+ <=> 3-Oxododecanoyl-[acp] + NADPH + H+ (R04964, EC 1.1.1.100, 2.3.1.86). Catalysed by 3-oxoacyl-[acyl-carrier protein] reductase: An03g02840, An07g01830, An12g05100, An16g04520; fatty acid synthase subunit alpha, fungi type: An01g00060, An08g10930, An12g01980.
19) (3R)-3-Hydroxydodecanoyl-[acyl-carrier protein] <=> trans-Dodec-2-enoyl-[acp]. (3R)-3-Hydroxydodecanoyl-[acyl-carrier protein] <=> trans-Dodec-2-enoyl-[acp] + H2O (R04965, EC 2.3.1.86). Catalysed by fatty acid synthase subunit beta, fungi type: An08g10860, An09g01740, An12g01990.
20) trans-Dodec-2-enoyl-[acp] <=> Dodecanoyl-[acyl-carrier protein]. Dodecanoyl-[acyl-carrier protein] + NADP+ <=> trans-Dodec-2-enoyl-[acp] + NADPH + H+ (R04725, EC 2.3.1.86, 1.3.1.-). Catalysed by fatty acid synthase subunit beta, fungi type: An08g10860, An09g01740, An12g01990; mitochondrial enoyl-[acyl-carrier protein] reductase / trans-2-enoyl-CoA reductase: An01g00120.
21) Dodecanoyl-[acyl-carrier protein] + Malonyl-[acyl-carrier protein] => 3-Oxotetradecanoyl-[acp]. Dodecanoyl-[acyl-carrier protein] + Malonyl-[acyl-carrier protein] <=> 3-Oxotetradecanoyl-[acp] + CO2 + Acyl-carrier protein (R04726, EC 2.3.1.179, 2.3.1.86). Catalysed by fatty acid synthase subunit alpha, fungi type: An01g00060, An08g10930, An12g01980; 3-oxoacyl-[acyl-carrier-protein] synthase II: An02g14220.
22) 3-Oxotetradecanoyl-[acp] <=> (3R)-3-Hydroxytetradecanoyl-[acyl-carrier protein]. (3R)-3-Hydroxytetradecanoyl-[acyl-carrier protein] + NADP+ <=> 3-Oxotetradecanoyl-[acp] + NADPH + H+ (R04566, EC 1.1.1.100, 2.3.1.86). Catalysed by 3-oxoacyl-[acyl-carrier protein] reductase: An03g02840, An07g01830, An12g05100, An16g04520; fatty acid synthase subunit alpha, fungi type: An01g00060, An08g10930, An12g01980.
23) (3R)-3-Hydroxytetradecanoyl-[acyl-carrier protein] <=> trans-Tetradec-2-enoyl-[acp]. (3R)-3-Hydroxytetradecanoyl-[acyl-carrier protein] <=> trans-Tetradec-2-enoyl-[acp] + H2O (R04568, EC 2.3.1.86). Catalysed by fatty acid synthase subunit beta, fungi type: An08g10860, An09g01740, An12g01990.
24) trans-Tetradec-2-enoyl-[acp] <=> Tetradecanoyl-[acp]. Tetradecanoyl-[acp] + NADP+ <=> trans-Tetradec-2-enoyl-[acp] + NADPH + H+ (R04967, EC 2.3.1.86, 1.3.1.-). Catalysed by fatty acid synthase subunit beta, fungi type: An08g10860, An09g01740, An12g01990; mitochondrial enoyl-[acyl-carrier protein] reductase / trans-2-enoyl-CoA reductase: An01g00120.
25) Tetradecanoyl-[acp] + Malonyl-[acyl-carrier protein] => 3-Oxohexadecanoyl-[acp]. Tetradecanoyl-[acp] + Malonyl-[acyl-carrier protein] <=> 3-Oxohexadecanoyl-[acp] + CO2 + Acyl-carrier protein (R04968, EC 2.3.1.179, 2.3.1.86). Catalysed by fatty acid synthase subunit alpha, fungi type: An01g00060, An08g10930, An12g01980; 3-oxoacyl-[acyl-carrier-protein] synthase II: An02g14220.
26) 3-Oxohexadecanoyl-[acp] <=> (3R)-3-Hydroxypalmitoyl-[acyl-carrier protein]. (3R)-3-Hydroxypalmitoyl-[acyl-carrier protein] + NADP+ <=> 3-Oxohexadecanoyl-[acp] + NADPH + H+ (R04543, EC 1.1.1.100, 2.3.1.86). Catalysed by 3-oxoacyl-[acyl-carrier protein] reductase: An03g02840, An07g01830, An12g05100, An16g04520; fatty acid synthase subunit alpha, fungi type: An01g00060, An08g10930, An12g01980.
27) (3R)-3-Hydroxypalmitoyl-[acyl-carrier protein] <=> trans-Hexadec-2-enoyl-[acp]. (3R)-3-Hydroxypalmitoyl-[acyl-carrier protein] <=> trans-Hexadec-2-enoyl-[acp] + H2O (R04544, EC 2.3.1.86). Catalysed by fatty acid synthase subunit beta, fungi type: An08g10860, An09g01740, An12g01990.
28) trans-Hexadec-2-enoyl-[acp] <=> Hexadecanoyl-[acp]. Hexadecanoyl-[acp] + NADP+ <=> trans-Hexadec-2-enoyl-[acp] + NADPH + H+ (R04970, EC 2.3.1.86, 1.3.1.-). Catalysed by fatty acid synthase subunit beta, fungi type: An08g10860, An09g01740, An12g01990; mitochondrial enoyl-[acyl-carrier protein] reductase / trans-2-enoyl-CoA reductase: An01g00120.

## Fatty acid biosynthesis, initiation (module M00082, complete in this genome)
1) Acetyl-CoA <=> Malonyl-CoA. ATP + Acetyl-CoA + HCO3- <=> ADP + Orthophosphate + Malonyl-CoA (R00742, EC 6.4.1.2). Catalysed by acetyl-CoA carboxylase / biotin carboxylase 1: An12g04020.
2) Malonyl-CoA => Malonyl-[acyl-carrier protein]. Malonyl-CoA + Acyl-carrier protein <=> CoA + Malonyl-[acyl-carrier protein] (R01626, EC 2.3.1.86). Catalysed by fatty acid synthase subunit beta, fungi type: An08g10860, An09g01740, An12g01990.
3) From the substrate of step 1: Acetyl-CoA => Acetyl-[acyl-carrier protein]. Acetyl-CoA + Acyl-carrier protein <=> CoA + Acetyl-[acyl-carrier protein] (R01624, EC 2.3.1.86). Catalysed by fatty acid synthase subunit beta, fungi type: An08g10860, An09g01740, An12g01990.
4) Acetyl-[acyl-carrier protein] + Malonyl-[acyl-carrier protein] => Acetoacetyl-[acp]. Reaction R04355 (An01g00060, An08g10930, An12g01980, An02g14220), as in step 1 of module M00083.

## Further reactions
Hexadecanoic acid => Palmitoyl-CoA. ATP + Hexadecanoic acid + CoA <=> AMP + Palmitoyl-CoA + Diphosphate (R01280, EC 6.2.1.3). Catalysed by long-chain-fatty-acid---CoA ligase: An09g06740, An16g05150.
Acyl-[acyl-carrier protein] + Malonyl-[acyl-carrier protein] => 3-Oxoacyl-[acyl-carrier protein]. Acyl-[acyl-carrier protein] + Malonyl-[acyl-carrier protein] <=> 3-Oxoacyl-[acyl-carrier protein] + CO2 + Acyl-carrier protein (R02768, EC 2.3.1.179). Catalysed by 3-oxoacyl-[acyl-carrier-protein] synthase II: An02g14220.
3-Oxoacyl-[acyl-carrier protein] <=> (3R)-3-Hydroxyacyl-[acyl-carrier protein]. (3R)-3-Hydroxyacyl-[acyl-carrier protein] + NADP+ <=> 3-Oxoacyl-[acyl-carrier protein] + NADPH + H+ (R02767, EC 1.1.1.100). Catalysed by 3-oxoacyl-[acyl-carrier protein] reductase: An03g02840, An07g01830, An12g05100, An16g04520.
trans-2,3-Dehydroacyl-[acyl-carrier protein] <=> Acyl-[acyl-carrier protein]. Acyl-[acyl-carrier protein] + NADP+ <=> trans-2,3-Dehydroacyl-[acyl-carrier protein] + NADPH + H+ (R01404, EC 1.3.1.-). Catalysed by fatty acid synthase subunit beta, fungi type: An08g10860, An09g01740, An12g01990; mitochondrial enoyl-[acyl-carrier protein] reductase / trans-2-enoyl-CoA reductase: An01g00120.
Hexadecanoyl-[acp] + Malonyl-[acyl-carrier protein] => 3-Oxostearoyl-[acp]. Hexadecanoyl-[acp] + Malonyl-[acyl-carrier protein] <=> 3-Oxostearoyl-[acp] + Acyl-carrier protein + CO2 (R07762, EC 2.3.1.179). Catalysed by 3-oxoacyl-[acyl-carrier-protein] synthase II: An02g14220.
3-Oxostearoyl-[acp] <=> (3R)-3-Hydroxyoctadecanoyl-[acyl-carrier protein]. 3-Oxostearoyl-[acp] + NADPH + H+ <=> (3R)-3-Hydroxyoctadecanoyl-[acyl-carrier protein] + NADP+ (R07763, EC 1.1.1.100). Catalysed by 3-oxoacyl-[acyl-carrier protein] reductase: An03g02840, An07g01830, An12g05100, An16g04520.
Hexadecanoyl-[acp] => Palmitoyl-CoA. Hexadecanoyl-[acp] + CoA <=> Palmitoyl-CoA + Acyl-carrier protein (R10700, EC 2.3.1.86). Catalysed by fatty acid synthase subunit beta, fungi type: An08g10860, An09g01740, An12g01990.
Long-chain fatty acid => Long-chain acyl-CoA. ATP + Long-chain fatty acid + CoA <=> AMP + Diphosphate + Long-chain acyl-CoA (R00390, EC 6.2.1.3). Catalysed by long-chain-fatty-acid---CoA ligase: An09g06740, An16g05150.
Malonyl-CoA + Acetyl-CoA => Long-chain acyl-CoA. Acetyl-CoA + n Malonyl-CoA + 2n NADPH + 4n H+ <=> Long-chain acyl-CoA + n CoA + n CO2 + 2n NADP+ + n H2O (R05190, EC 2.3.1.86). Catalysed by fatty acid synthase subunit alpha, fungi type: An01g00060, An08g10930, An12g01980; fatty acid synthase subunit beta, fungi type: An08g10860, An09g01740, An12g01990.

## Modules complete in this genome
beta-Oxidation, acyl-CoA synthesis (M00086)
Fatty acid biosynthesis, initiation (M00082)
Fatty acid biosynthesis, elongation (M00083)
